# Glycosphingolipid biosynthesis - ganglio series - Equus przewalskii (Przewalski's horse)
KEGG pathway epz00604
Organism: Equus przewalskii (Przewalski's horse) (Eukaryotes > Animals > Mammals > Perissodactyla)
Derived from the reference map by orthology, which does not show that the pathway is active here.
Class: Metabolism > Glycan biosynthesis and metabolism

## Glycosphingolipid biosynthesis, ganglio series, LacCer => GT3 (module M00069, complete in this genome)
Step 1: Lactosylceramide => GM3. CMP-N-acetylneuraminate + Lactosylceramide <=> CMP + GM3 (R05937, EC 2.4.3.9). Catalysed by lactosylceramide alpha-2,3-sialyltransferase (sialyltransferase 9): ST3GAL5 (103556956).
Step 2: GM3 => GD3. CMP-N-acetylneuraminate + GM3 <=> CMP + GD3 (R05940, EC 2.4.3.8). Catalysed by alpha-N-acetylneuraminate alpha-2,8-sialyltransferase (sialyltransferase 8A): ST8SIA1 (103554941).
Step 3: GD3 => GT3. CMP-N-acetylneuraminate + GD3 <=> CMP + GT3 (R05947, EC 2.4.3.8). Catalysed by alpha-N-acetyl-neuraminate alpha-2,8-sialyltransferase (sialyltransferase 8E): ST8SIA5 (103554241); alpha-N-acetylneuraminate alpha-2,8-sialyltransferase (sialyltransferase 8A): ST8SIA1.

## Further reactions
* Lactosylceramide => GA2. UDP-N-acetyl-D-galactosamine + Lactosylceramide <=> UDP + GA2 (R05938, EC 2.4.1.92). Catalysed by (N-Acetylneuraminyl)-galactosylglucosylceramide N-acetylgalactosaminyltransferase: B4GALNT1 (103559776).
* GA2 => Asialo-GM1. UDP-D-galactose + GA2 <=> UDP + Asialo-GM1 (R05956, EC 2.4.1.62). Catalysed by ganglioside galactosyltransferase: B3GALT4 (103567107).
* Asialo-GM1 => GM1b. CMP-N-acetylneuraminate + Asialo-GM1 <=> CMP + GM1b (R05957, EC 2.4.3.2). Catalysed by beta-galactoside alpha-2,3-sialyltransferase (sialyltransferase 4A): ST3GAL1 (103555856); beta-galactoside alpha-2,3-sialyltransferase (sialyltransferase 4B): ST3GAL2 (103552404).
* GM1b => GD1c. CMP-N-acetylneuraminate + GM1b <=> CMP + GD1c (R05958). Catalysed by alpha-N-acetyl-neuraminate alpha-2,8-sialyltransferase (sialyltransferase 8E): ST8SIA5.
* GM1b => GD1a. CMP-N-acetylneuraminate + GM1b <=> CMP + GD1a (R05959, EC 2.4.3.7). Catalysed by N-acetylgalactosaminide alpha-2,6-sialyltransferase (sialyltransferase 7C): ST6GALNAC3 (103549422); N-acetylgalactosaminide alpha-2,6-sialyltransferase (sialyltransferase 7D): ST6GALNAC4 (103544980); N-acetylgalactosaminide alpha-2,6-sialyltransferase (sialyltransferase 7E): ST6GALNAC5 (103560818); N-acetylgalactosaminide alpha-2,6-sialyltransferase (sialyltransferase 7F): ST6GALNAC6 (103544484).
* GM3 => GM2. UDP-N-acetyl-D-galactosamine + GM3 <=> UDP + GM2 (R05939, EC 2.4.1.92). Catalysed by (N-Acetylneuraminyl)-galactosylglucosylceramide N-acetylgalactosaminyltransferase: B4GALNT1.
* GM2 => GM1. UDP-D-galactose + GM2 <=> UDP + GM1 (R05941, EC 2.4.1.62). Catalysed by ganglioside galactosyltransferase: B3GALT4.
* GM1 => GD1a. CMP-N-acetylneuraminate + GM1 <=> CMP + GD1a (R05942, EC 2.4.3.2). Catalysed by beta-galactoside alpha-2,3-sialyltransferase (sialyltransferase 4A): ST3GAL1; beta-galactoside alpha-2,3-sialyltransferase (sialyltransferase 4B): ST3GAL2.
* GD1a => GT1a. CMP-N-acetylneuraminate + GD1a <=> CMP + GT1a (R05943, EC 2.4.3.-). Catalysed by alpha-N-acetyl-neuraminate alpha-2,8-sialyltransferase (sialyltransferase 8E): ST8SIA5.
* GD1a => GT1aalpha. CMP-N-acetylneuraminate + GD1a <=> CMP + GT1aalpha (R05945). Catalysed by N-acetylgalactosaminide alpha-2,6-sialyltransferase (sialyltransferase 7F): ST6GALNAC6.
* GM1 => GM2. GM1 + H2O <=> GM2 + D-Galactose (R06010, EC 3.2.1.23). Catalysed by beta-galactosidase: GLB1 (103561107).
* GM2 => GM3. GM2 + H2O <=> GM3 + N-Acetyl-D-galactosamine (R06004, EC 3.2.1.52). Catalysed by hexosaminidase: HEXA (103555469), HEXB (103541849).
* GD3 => GD2. UDP-N-acetyl-D-galactosamine + GD3 <=> UDP + GD2 (R05946, EC 2.4.1.92). Catalysed by (N-Acetylneuraminyl)-galactosylglucosylceramide N-acetylgalactosaminyltransferase: B4GALNT1.
* GD2 => GD1b. UDP-D-galactose + GD2 <=> UDP + GD1b (R05948, EC 2.4.1.62). Catalysed by ganglioside galactosyltransferase: B3GALT4.
* GD1b => GT1b. CMP-N-acetylneuraminate + GD1b <=> CMP + GT1b (R05949, EC 2.4.3.2). Catalysed by beta-galactoside alpha-2,3-sialyltransferase (sialyltransferase 4A): ST3GAL1; beta-galactoside alpha-2,3-sialyltransferase (sialyltransferase 4B): ST3GAL2.
* GT1b => GQ1b. CMP-N-acetylneuraminate + GT1b <=> CMP + GQ1b (R05950, EC 2.4.99.-). Catalysed by alpha-N-acetyl-neuraminate alpha-2,8-sialyltransferase (sialyltransferase 8E): ST8SIA5.
* GT1b => GQ1balpha. CMP-N-acetylneuraminate + GT1b <=> CMP + GQ1balpha (R05951). Catalysed by N-acetylgalactosaminide alpha-2,6-sialyltransferase (sialyltransferase 7F): ST6GALNAC6.
* GT3 => GT2. UDP-N-acetyl-D-galactosamine + GT3 <=> UDP + GT2 (R05952, EC 2.4.1.92). Catalysed by (N-Acetylneuraminyl)-galactosylglucosylceramide N-acetylgalactosaminyltransferase: B4GALNT1.
* GT2 => GT1c. UDP-D-galactose + GT2 <=> UDP + GT1c (R05953, EC 2.4.1.62). Catalysed by ganglioside galactosyltransferase: B3GALT4.

## Other genes on the map
* SLC33A1 (103553103): solute carrier family 33 member 1 [K03372; EC 2.3.1.-]

## Modules complete in this genome
* Glycosphingolipid biosynthesis, ganglio series, LacCer => GT3 (M00069)
